# Quorum sensing - Deinococcus radiophilus
KEGG pathway drd02024
Organism: Deinococcus radiophilus (Prokaryotes > Bacteria > Deinococcota > Deinococcus)
Genes are placed on KEGG's reference pathway by orthology. The organism may not use every step.
Class: Cellular Processes > Cellular community - prokaryotes

[Interactions and regulation (reference wiring, genes placed by orthology)]
LMT64_10485 [luxS] is linked to R-THMF (relation type not given).

[Genes]
LMT64_10485: S-ribosylhomocysteine lyase [K07173; EC 4.4.1.21]
LMT64_11165: anthranilate synthase component 1 [K01657; EC 4.1.3.27]
LMT64_11160: gamma-glutamyl-gamma-aminobutyrate hydrolase family protein [K01658; EC 4.1.3.27]
LMT64_03850: long-chain fatty acid--CoA ligase [K01897; EC 6.2.1.3]
LMT64_03690: helix-turn-helix domain-containing protein [K10914]
LMT64_07575: Crp/Fnr family transcriptional regulator [K10914]
LMT64_07835: Crp/Fnr family transcriptional regulator [K10914]
ribD (LMT64_06585): bifunctional diaminohydroxyphosphoribosylaminopyrimidine deaminase/5-amino-6-(5-phosphoribosylamino)uracil reductase RibD [K11752; EC 3.5.4.26, 1.1.1.193]
LMT64_06040: ABC transporter substrate-binding protein [K02035]
LMT64_06045: ABC transporter substrate-binding protein [K02035]
LMT64_11110: ABC transporter substrate-binding protein [K02035]
LMT64_01525: ABC transporter permease [K02033]
LMT64_01520: ABC transporter permease [K02034]
LMT64_06185: ABC transporter ATP-binding protein [K02031]
LMT64_06180: ATP-binding cassette domain-containing protein [K02032]
yidC (LMT64_09710): membrane protein insertase YidC [K03217]
LMT64_03495: S8 family serine peptidase [K14645; EC 3.4.21.-]
secD (LMT64_05605): protein translocase subunit SecD [K12257]
secE (LMT64_04025): preprotein translocase subunit SecE [K03073]
secG (LMT64_06190): preprotein translocase subunit SecG [K03075]
secY (LMT64_00495): preprotein translocase subunit SecY [K03076]
secA (LMT64_06245): preprotein translocase subunit SecA [K03070; EC 7.4.2.8]
ftsY (LMT64_01375): signal recognition particle-docking protein FtsY [K03110]
ffh (LMT64_03460): signal recognition particle protein [K03106; EC 3.6.5.4]
